# RNA biosynthesis > DNA-dependent RNA polymerase complexes > RNA polymerase V complex > subunit NRPE9

Organism: Glycine max
Source: MapMan bin assignment (MapMan store resource 533)

Genes assigned to this bin (3):
- LOC100305979 (uncharacterized LOC100305979)
- LOC100802125 (DNA-directed RNA polymerases II, IV and V subunit 9A)
- LOC100806190 (DNA-directed RNA polymerases II, IV and V subunit 9A)

Identifier: 15.1.5.7
Parent bin: RNA biosynthesis > DNA-dependent RNA polymerase complexes > RNA polymerase V complex
